A KEGG organism pathway
Organism: Maricurvus nonylphenolicus (Prokaryotes > Bacteria > other Gammaproteobacteria > Maricurvus)
Genes are placed on KEGG's reference pathway by orthology. The organism may not use every step.
Only part of this genome's gene assignments is listed here.

[Reaction sequence 1 (genes listed for only part of it)]
(1) D-Erythrose 4-phosphate <=> 4-Phospho-D-erythronate. D-Erythrose 4-phosphate + NAD+ + H2O <=> 4-Phospho-D-erythronate + NADH + H+ (R01825, EC 1.2.1.72). Catalysed by D-erythrose 4-phosphate dehydrogenase: epd (R50073_46980).
(2) 4-Phospho-D-erythronate <=> 2-Oxo-3-hydroxy-4-phosphobutanoate. 4-Phospho-D-erythronate + NAD+ <=> 2-Oxo-3-hydroxy-4-phosphobutanoate + NADH + H+ (R04210, EC 1.1.1.290). Catalysed by erythronate-4-phosphate dehydrogenase: pdxB (R50073_31650).
(3) 2-Oxo-3-hydroxy-4-phosphobutanoate <=> O-Phospho-4-hydroxy-L-threonine. Reaction R05085.
(4) O-Phospho-4-hydroxy-L-threonine => 2-Amino-3-oxo-4-phosphonooxybutyrate. O-Phospho-4-hydroxy-L-threonine + NAD+ <=> 2-Amino-3-oxo-4-phosphonooxybutyrate + NADH + H+ (R05681, EC 1.1.1.262). Catalysed by 4-hydroxythreonine-4-phosphate dehydrogenase: pdxA (R50073_40020).
(5) 2-Amino-3-oxo-4-phosphonooxybutyrate => 3-Amino-2-oxopropyl phosphate. 2-Amino-3-oxo-4-phosphonooxybutyrate <=> 3-Amino-2-oxopropyl phosphate + CO2 (R07406, EC 1.1.1.262). Catalysed by 4-hydroxythreonine-4-phosphate dehydrogenase: pdxA.
(6) 3-Amino-2-oxopropyl phosphate => Pyridoxine phosphate. Reaction R05838.
(7) Pyridoxine phosphate => Pyridoxal phosphate. Pyridoxine phosphate + Oxygen <=> Hydrogen peroxide + Pyridoxal phosphate (R00278, EC 1.4.3.5). Catalysed by pyridoxamine 5'-phosphate oxidase: pdxH_1 (R50073_01240), pdxH_2 (R50073_09080).

[Further reactions]
- O-Phospho-4-hydroxy-L-threonine => 4-Hydroxy-L-threonine. O-Phospho-4-hydroxy-L-threonine + H2O <=> 4-Hydroxy-L-threonine + Orthophosphate (R05086, EC 4.2.3.1). Catalysed by threonine synthase: thrC (R50073_29290).
- Pyridoxine <=> Pyridoxal. Pyridoxine + Oxygen <=> Pyridoxal + Hydrogen peroxide (R01711, EC 1.4.3.5). Catalysed by pyridoxamine 5'-phosphate oxidase: pdxH_1, pdxH_2.
- Pyridoxamine phosphate => Pyridoxal phosphate. Pyridoxamine phosphate + H2O + Oxygen <=> Pyridoxal phosphate + Ammonia + Hydrogen peroxide (R00277, EC 1.4.3.5). Catalysed by pyridoxamine 5'-phosphate oxidase: pdxH_1, pdxH_2.
- Pyridoxamine <=> Pyridoxal. Pyridoxamine + H2O + Oxygen <=> Pyridoxal + Ammonia + Hydrogen peroxide (R01710, EC 1.4.3.5). Catalysed by pyridoxamine 5'-phosphate oxidase: pdxH_1, pdxH_2.

The pathway described above: Vitamin B6 metabolism - Maricurvus nonylphenolicus
KEGG pathway mny00750
Class: Metabolism > Metabolism of cofactors and vitamins

[Modules complete in this genome]
- Pyridoxal phosphate biosynthesis, erythrose-4P => pyridoxal-P (M00124)
